One subsystem of Gut microbiome atlas model msp_0797, a genome-scale metabolic model of unclassified Ruminococcus (metagenomic species pangenome msp_0797): 6 reactions.
The model file names no subsystems; reactions are grouped by the subsystem or pathway that their identifiers have in BiGG, VMH, KEGG or MetaCyc, so a group may be only a fragment of its pathway.

1. Tetrahydrofolate:L-glutamate gamma-ligase (ADP-forming), EC 6.3.2.17
   ATP + L-Glutamate + Tetrahydrofolate → ADP + Phosphate + H+ + THF-L-glutamate  (cytosol)

2. 2-Amino-4-hydroxy-6-hydroxymethyl-7,8-dihydropteridine:4-, EC 2.5.1.15
   ABEE + 6-hydroxymethyl dihydropterin → H2O + Dihydropteroate  (cytosol)

3. 7,8-dihydropteroate:L-glutamate ligase (ADP-forming), EC 6.3.2.12, 6.3.2.17
   ATP + L-Glutamate + Dihydropteroate → ADP + Phosphate + H+ + Dihydrofolate  (cytosol)

4. ATP:2-amino-4-hydroxy-6-hydroxymethyl-7,8-dihydropteridine, EC 2.7.6.3
   ATP + 6-hydroxymethyl dihydropterin → AMP + 2-Amino-4-hydroxy-6-hydroxymethyl-7-8-dihydropteridinediphosphate  (cytosol)

5. 2-Amino-4-hydroxy-6-hydroxymethyl-7,8-dihydropteridine-, EC 2.5.1.15
   ABEE + 2-Amino-4-hydroxy-6-hydroxymethyl-7-8-dihydropteridinediphosphate → PPi + Dihydropteroate  (cytosol)

6. 2-Amino-4-hydroxy-6-(erythro-1,2,3-trihydroxypropyl), EC 3.1.3.1
   3 H2O + 7,8-Dihydroneopterin 3'-triphosphate → 3 Phosphate + 3 H+ + Dihydroneopterin  (cytosol)

Subsystem: Folate biosynthesis